Organism: Lederbergia lenta. Proteins placed by automatic annotation (unreviewed entries).

Sub-pathway: S-adenosyl-L-methionine from L-methionine
Step 1 of 1: methionine adenosyltransferase (EC 2.5.1.6). Genes: metK (NCTC4824_03180, A0A2X4WDR4)
  L-methionine + ATP + H2O = S-adenosyl-L-methionine + phosphate + diphosphate [RHEA:21080]

Pathway: S-adenosyl-L-methionine biosynthesis (amino-acid biosynthesis) in Lederbergia lenta.
